Paraburkholderia_fungorum_MAG_06__testmultiplegenomes_RAST_fbamodel_SEED_model (TheMEMOLab/SalmonMicrobialGenomeAtlas_SMGA): Citrate cycle (TCA cycle)
Organism: Paraburkholderia fungorum
9 reactions and 9 genes.
The model file names no subsystems; reactions are grouped by the subsystem or pathway that their identifiers have in BiGG, VMH, KEGG or MetaCyc, so a group may be only a fragment of its pathway.

- ATP + Pyruvate + H2CO3 ⇌ ADP + Phosphate + Oxaloacetate + H+ in the cytosol_0. Pyruvate:carbon-dioxide ligase (ADP-forming) (EC 6.4.1.1), encoded by Paraburkholderia_fungorum_MAG_06__testmultiplegenomes.RAST.CDS.794.
- NAD + L-Malate ⇌ NADH + Oxaloacetate + H+ in the cytosol_0. (S)-malate:NAD+ oxidoreductase (EC 1.1.1.299, 1.1.1.37), encoded by Paraburkholderia_fungorum_MAG_06__testmultiplegenomes.RAST.CDS.100.
- H2O + Acetyl-CoA + Oxaloacetate → CoA + H+ + Citrate in the cytosol_0. acetyl CoA oxaloacetate C acetyltransferase thioester hydrolysing (EC 2.3.3.1, 2.3.3.16, 2.3.3.3), encoded by Paraburkholderia_fungorum_MAG_06__testmultiplegenomes.RAST.CDS.107 or Paraburkholderia_fungorum_MAG_06__testmultiplegenomes.RAST.CDS.1745.
- Citrate ⇌ H2O + cis-Aconitate in the cytosol_0. citrate hydro lyase cis aconitate forming (EC 4.2.1.3, 4.2.1.4), encoded by Paraburkholderia_fungorum_MAG_06__testmultiplegenomes.RAST.CDS.2486.
- Isocitrate ⇌ H2O + cis-Aconitate in the cytosol_0. isocitrate hydro lyase cis aconitate forming (EC 4.2.1.3), encoded by Paraburkholderia_fungorum_MAG_06__testmultiplegenomes.RAST.CDS.2486.
- ATP + CoA + Succinate ⇌ ADP + Phosphate + Succinyl-CoA in the cytosol_0. Succinate:CoA ligase (ADP-forming) (EC 6.2.1.5), encoded by Paraburkholderia_fungorum_MAG_06__testmultiplegenomes.RAST.CDS.1474 and Paraburkholderia_fungorum_MAG_06__testmultiplegenomes.RAST.CDS.1475.
- L-Malate ⇌ H2O + Fumarate in the cytosol_0. S malate hydro lyase fumarate forming (EC 4.2.1.2), encoded by Paraburkholderia_fungorum_MAG_06__testmultiplegenomes.RAST.CDS.1649.
- NADP + Isocitrate ⇌ NADPH + H+ + Oxalosuccinate in the cytosol_0. Isocitrate:NADP+ oxidoreductase (decarboxylating) (EC 1.1.1.42), encoded by Paraburkholderia_fungorum_MAG_06__testmultiplegenomes.RAST.CDS.1764.
- H+ + Oxalosuccinate → CO2 + 2-Oxoglutarate in the cytosol_0. oxalosuccinate carboxy lyase 2 oxoglutarate forming (EC 1.1.1.42, 4.1.1.-), encoded by Paraburkholderia_fungorum_MAG_06__testmultiplegenomes.RAST.CDS.1764.